AGORA2 Lachnospira pectinoschiza ERR1022401: Purine synthesis
Organism: Lachnospira pectinoschiza ERR1022401
11 reactions and 9 genes.
Reactions are grouped by the subsystem they have in other AGORA2 strains.

reaction | equation | compartment | EC | gene rule | PMID
adenylsuccinate lyase | N6-(1,2-Dicarboxyethyl)-AMP <=> AMP + Fumarate | cytoplasm | 4.3.2.2 | ERR1022401.contigs.RAST.CDS.1877 | -
adenylosuccinate lyase | (S)-2-[5-Amino-1-(5-phospho-D-ribosyl)imidazole-4-carboxamido]succinate <=> 5-Amino-1-(5-Phospho-D-ribosyl)imidazole-4-carboxamide + Fumarate | cytoplasm | 4.3.2.2 | ERR1022401.contigs.RAST.CDS.1877 | -
Phosphoribosylaminoimidazolecarboxamide Formyltransferase | 10-Formyltetrahydrofolate + 5-Amino-1-(5-Phospho-D-ribosyl)imidazole-4-carboxamide <=> 5-Formamido-1-(5-phospho-D-ribosyl)imidazole-4-carboxamide + 5,6,7,8-Tetrahydrofolate | cytoplasm | 2.1.2.3 | ERR1022401.contigs.RAST.CDS.2598 and ERR1022401.contigs.RAST.CDS.2598 | -
IMP Cyclohydrolase | H2O + IMP <=> 5-Formamido-1-(5-phospho-D-ribosyl)imidazole-4-carboxamide | cytoplasm | 2.1.2.3, 3.5.4.10 | ERR1022401.contigs.RAST.CDS.2598 and ERR1022401.contigs.RAST.CDS.2598 | -
Glutamine Phosphoribosyldiphosphate Amidotransferase | L-glutamine + H2O + 5-Phospho-alpha-D-ribose 1-diphosphate => L-glutamate + Diphosphate + 5-Phospho-beta-D-ribosylamine | cytoplasm | 2.4.2.14 | ERR1022401.contigs.RAST.CDS.1875 | -
phosphoribosylglycinamide synthetase | ATP + Glycine + 5-Phospho-beta-D-ribosylamine => ADP + N1-(5-Phospho-D-ribosyl)glycinamide + H+ + phosphate | cytoplasm | 6.3.4.13 | ERR1022401.contigs.RAST.CDS.1972 | -
phosphoribosylglycinamide formyltransferase, irreversible | 10-Formyltetrahydrofolate + N1-(5-Phospho-D-ribosyl)glycinamide => N2-Formyl-N1-(5-phospho-D-ribosyl)glycinamide + H+ + 5,6,7,8-Tetrahydrofolate | cytoplasm | 2.1.2.2 | ERR1022401.contigs.RAST.CDS.1971 | -
Phosphoribosylformylglycinamidine Synthase | ATP + N2-Formyl-N1-(5-phospho-D-ribosyl)glycinamide + L-glutamine + H2O => ADP + 2-(Formamido)-N1-(5-phospho-D-ribosyl)acetamidine + L-glutamate + H+ + phosphate | cytoplasm | 6.3.5.3 | unknown gene and ERR1022401.contigs.RAST.CDS.1988 and ERR1022401.contigs.RAST.CDS.1988 | -
phosphoribosylaminoimidazole synthase | ATP + 2-(Formamido)-N1-(5-phospho-D-ribosyl)acetamidine => ADP + 5-amino-1-(5-phospho-D-ribosyl)imidazole + 2 H+ + phosphate | cytoplasm | 6.3.3.1 | ERR1022401.contigs.RAST.CDS.1970 | -
Phosphoribosylaminoimidazole carboxylase | 5-amino-1-(5-phospho-D-ribosyl)imidazole + ATP + Bicarbonate => 5-amino-1-(5-phospho-D-ribosyl)imidazole-4-carboxylate + ADP + H+ + phosphate | cytoplasm | 4.1.1.21 | ERR1022401.contigs.RAST.CDS.1969 and unknown gene | -
phosphoribosylaminoimidazolesuccinocarboxamide synthase | 5-amino-1-(5-phospho-D-ribosyl)imidazole-4-carboxylate + L-aspartate + ATP => (S)-2-[5-Amino-1-(5-phospho-D-ribosyl)imidazole-4-carboxamido]succinate + ADP + H+ + phosphate | cytoplasm | 6.3.2.6 | ERR1022401.contigs.RAST.CDS.1874 | -